Pyrimidine catabolism in Cribrihabitans marinus DSM 29340
Subsystem of EMBL GEMs Cribrihabitans marinus DSM 29340, a genome-scale metabolic model of Cribrihabitans marinus DSM 29340. It holds 3 reactions and 3 genes.
The model file names no subsystems; reactions are grouped by the subsystem or pathway that their identifiers have in BiGG, VMH, KEGG or MetaCyc, so a group may be only a fragment of its pathway.

- 5,6-dihydrouracil + H2O => H+ + N-Carbamoyl-beta-alanine in the cytosol. Dihydropyrimidinase (5,6-dihydrouracil) (EC 3.5.2.2), encoded by WP_092370121.1.
- 2 H+ + H2O + N-Carbamoyl-beta-alanine => Beta-Alanine + CO2 + Ammonium in the cytosol. B-ureidopropionase (EC 3.5.1.6), encoded by WP_092365894.1.
- 5,6-dihydrouracil + Nicotinamide adenine dinucleotide phosphate <=> H+ + Nicotinamide adenine dinucleotide phosphate - reduced + Uracil in the cytosol. Dihydrouracil dehydrogenase (NADP) (EC 1.3.1.2), encoded by WP_092365899.1.